Organism: Acinetobacter boissieri. Proteins placed by automatic annotation (unreviewed entries).

Member: 4-hydroxybenzoate polyprenyltransferase (EC 2.5.1.39). Genes: ubiA (SAMN05421733_108139, A0A1G6II57)
  all-trans-octaprenyl diphosphate + 4-hydroxybenzoate = 4-hydroxy-3-(all-trans-octaprenyl)benzoate + diphosphate [RHEA:27782]
Member: 2-methoxy-6-polyprenyl-1,4-benzoquinol methylase (EC 2.1.1.201); demethylmenaquinone methyltransferase (EC 2.1.1.163). Genes: ubiE (SAMN05421733_101146, A0A1G6GI61)
  a 2-methoxy-6-(all-trans-polyprenyl)benzene-1,4-diol + S-adenosyl-L-methionine = a 5-methoxy-2-methyl-3-(all-trans-polyprenyl)benzene-1,4-diol + S-adenosyl-L-homocysteine + H(+) [RHEA:28286]
  a 2-demethylmenaquinol + S-adenosyl-L-methionine = a menaquinol + S-adenosyl-L-homocysteine + H(+) [RHEA:42640]
Member: 3-demethylubiquinol 3-O-methyltransferase (EC 2.1.1.64); 2-polyprenyl-6-hydroxyphenol methylase (EC 2.1.1.222). Genes: ubiG (SAMN05421733_11168, A0A1G6JJN0)
  a 3-demethylubiquinol + S-adenosyl-L-methionine = a ubiquinol + S-adenosyl-L-homocysteine + H(+) [RHEA:44380]
  a 3-(all-trans-polyprenyl)benzene-1,2-diol + S-adenosyl-L-methionine = a 2-methoxy-6-(all-trans-polyprenyl)phenol + S-adenosyl-L-homocysteine + H(+) [RHEA:31411]
Member: 3-demethoxyubiquinol 3-hydroxylase (EC 1.14.99.60). Genes: coq7 (SAMN05421733_10815, A0A1G6I9R9)
  a 5-methoxy-2-methyl-3-(all-trans-polyprenyl)benzene-1,4-diol + AH2 + O2 = a 3-demethylubiquinol + A + H2O [RHEA:50908]
Other members. Genes: SAMN05421733_104179 (A0A1G6H8X3), SAMN05421733_104178 (A0A1G6H938)

Pathway: ubiquinone biosynthesis (cofactor biosynthesis) in Acinetobacter boissieri.
